Pathway: Glycerophospholipid metabolism - Tenericutes bacterium MZ-XQ
KEGG pathway tbz00564
Organism: Tenericutes bacterium MZ-XQ (Prokaryotes > Bacteria > Mycoplasmatota > unclassified Tenericutes)
The steps and any description are KEGG's general ones. This genome's genes are matched to them by orthology.
Class: Metabolism > Lipid metabolism

[Reactions]
Phosphatidate => CDP-diacylglycerol. CTP + Phosphatidate <=> Diphosphate + CDP-diacylglycerol (R01799, EC 2.7.7.41). Catalysed by phosphatidate cytidylyltransferase: BK011_08145.
1,2-Diacyl-sn-glycerol => Phosphatidate. ATP + 1,2-Diacyl-sn-glycerol <=> ADP + Phosphatidate (R02240, EC 2.7.1.107). Catalysed by diacylglycerol kinase (ATP): BK011_09770.
sn-Glycero-3-phosphocholine => sn-Glycerol 3-phosphate + Choline. sn-Glycero-3-phosphocholine + H2O <=> Choline + sn-Glycerol 3-phosphate (R01030, EC 3.1.4.46). Catalysed by glycerophosphoryl diester phosphodiesterase: BK011_06495.
sn-Glycerol 3-phosphate <=> Glycerone phosphate. sn-Glycerol 3-phosphate + NAD+ <=> Glycerone phosphate + NADH + H+ (R00842, EC 1.1.1.94). Catalysed by glycerol-3-phosphate dehydrogenase (NAD(P)+): BK011_06565.
1-Acyl-sn-glycerol 3-phosphate => Phosphatidate. Phosphatidate + CoA <=> 1-Acyl-sn-glycerol 3-phosphate + Acyl-CoA (R02241, EC 2.3.1.51). Catalysed by 1-acyl-sn-glycerol-3-phosphate acyltransferase: BK011_05660.
sn-Glycerol 3-phosphate <=> Glycerone phosphate. sn-Glycerol 3-phosphate + NADP+ <=> Glycerone phosphate + NADPH + H+ (R00844, EC 1.1.1.94). Catalysed by glycerol-3-phosphate dehydrogenase (NAD(P)+): BK011_06565.
sn-Glycerol 3-phosphate <=> Glycerone phosphate. sn-Glycerol 3-phosphate + FAD <=> Glycerone phosphate + FADH2 (R00848, EC 1.1.5.3). Catalysed by glycerol-3-phosphate dehydrogenase: BK011_06030.
sn-Glycerol 3-phosphate => 1-Acyl-sn-glycerol 3-phosphate. Acyl phosphate + sn-Glycerol 3-phosphate <=> 1-Acyl-sn-glycerol 3-phosphate + Orthophosphate (R12241, EC 2.3.1.275). Catalysed by acyl phosphate:glycerol-3-phosphate acyltransferase: BK011_05185.
sn-Glycero-3-phosphoethanolamine => Ethanolamine + sn-Glycerol 3-phosphate. sn-Glycero-3-phosphoethanolamine + H2O <=> Ethanolamine + sn-Glycerol 3-phosphate (R01470, EC 3.1.4.46). Catalysed by glycerophosphoryl diester phosphodiesterase: BK011_06495.
CDP-diacylglycerol => Phosphatidylglycerophosphate. CDP-diacylglycerol + sn-Glycerol 3-phosphate <=> CMP + Phosphatidylglycerophosphate (R01801, EC 2.7.8.5). Catalysed by CDP-diacylglycerol---glycerol-3-phosphate 3-phosphatidyltransferase: BK011_04160.
Phosphatidylglycerophosphate => Phosphatidylglycerol. Phosphatidylglycerophosphate + H2O <=> Phosphatidylglycerol + Orthophosphate (R02029, EC 3.1.3.27). Catalysed by phosphatidylglycerophosphatase: BK011_04210.
Phosphatidylglycerol => Cardiolipin. 2 Phosphatidylglycerol <=> Cardiolipin + Glycerol (R07390, EC 2.7.8.-). Catalysed by cardiolipin synthase A/B: BK011_02930.
